A KEGG organism pathway
Organism: Flavobacterium dauae (Prokaryotes > Bacteria > Bacteroidota > Flavobacterium)
Derived from the reference map by orthology, which does not show that the pathway is active here.

[Genes]
* eno (NU10_11050): phosphopyruvate hydratase [K01689; EC 4.2.1.11]
* NU10_01740: polyribonucleotide nucleotidyltransferase [K00962; EC 2.7.7.8]
* NU10_06420: DEAD/DEAH box helicase [K11927; EC 5.6.2.7]
* NU10_08100: DEAD/DEAH box helicase [K11927; EC 5.6.2.7]
* NU10_13890: DEAD/DEAH box helicase [K11927; EC 5.6.2.7]
* rnr (NU10_13500): ribonuclease R [K12573; EC 3.1.13.1]
* NU10_03370: DEAD/DEAH box helicase [K05592; EC 5.6.2.7]
* NU10_08750: RecQ family ATP-dependent DNA helicase [K03654; EC 5.6.2.4]
* NU10_09110: ATP-dependent DNA helicase RecQ [K03654; EC 5.6.2.4]
* rho (NU10_08305): transcription termination factor Rho [K03628]
* rny (NU10_09775): ribonuclease Y [K18682; EC 3.1.-.-]
* pfkA (NU10_07445): 6-phosphofructokinase [K00850; EC 2.7.1.11]
* dnaK (NU10_08000): molecular chaperone DnaK [K04043]
* groL (NU10_01770): chaperonin GroEL [K04077; EC 5.6.1.7]
* ppk1 (NU10_07815): polyphosphate kinase 1 [K00937; EC 2.7.4.1]

This pathway is RNA degradation - Flavobacterium dauae.
KEGG pathway fda03018
Class: Genetic Information Processing > Folding, sorting and degradation
